Thiamine metabolism in unclassified Flavonifractor (metagenomic species pangenome msp_1310)
Subsystem of Gut microbiome atlas model msp_1310, a genome-scale metabolic model of unclassified Flavonifractor (metagenomic species pangenome msp_1310). It holds 9 reactions.
The model file names no subsystems; reactions are grouped by the subsystem or pathway that their identifiers have in BiGG, VMH, KEGG or MetaCyc, so a group may be only a fragment of its pathway.

1. ATP:4-amino-5-hydroxymethyl-2-methylpyrimidine 5-phosphotransferase, EC 2.7.1.49
   ATP + Toxopyrimidine → ADP + 4-Amino-5-phosphomethyl-2-methylpyrimidine  (cytosol)

2. ATP:4-amino-2-methyl-5-phosphomethylpyrimidine phosphotransferase, EC 2.7.4.7
   ATP + 4-Amino-5-phosphomethyl-2-methylpyrimidine ⇌ ADP + 4-Amino-2-methyl-5-diphosphomethylpyrimidine  (cytosol)

3. 2-Methyl-4-amino-5-hydroxymethylpyrimidine-diphosphate:4-methyl-5-, EC 2.5.1.3
   H+ + 4-Methyl-5--2-phosphoethyl-thiazole + 4-Amino-2-methyl-5-diphosphomethylpyrimidine ⇌ PPi + Thiamine phosphate  (cytosol)

4. thiamin phosphatase, extracellular, EC 3.1.3.-, 3.1.3.2
   H2O + Thiamine phosphate → Phosphate + H+ + Thiamin  (cytosol)

5. ATP:thiamin pyrophosphotransferase, EC 2.7.6.2
   ATP + Thiamin → AMP + TPP  (cytosol)

6. Thiamin diphosphate phosphohydrolase, EC 3.6.1.15
   H2O + TPP → Phosphate + H+ + Thiamine phosphate  (cytosol)

7. ATP:thiamin pyrophosphotransferase, EC 2.7.4.15, 2.7.6.2
   ATP + TPP ⇌ ADP + Thiamin triphosphate  (cytosol)

8. 1-Deoxy-D-xylulose-5-phosphate pyruvate-lyase (carboxylating), EC 2.2.1.7
   Pyruvate + H+ + Glyceraldehyde3-phosphate → CO2 + 1-deoxy-D-xylulose5-phosphate  (cytosol)

9. L-cysteine:[ThiI] sulfurtransferase, EC 2.8.1.7
   L-Cysteine + C15811 ⇌ L-Alanine + C15812  (cytosol)